Selenocysteinyl-tRNA(Sec) biosynthesis in Alloiococcus otitis ATCC 51267

Class: Aminoacyl-tRNA biosynthesis. Proteins placed by automatic annotation (unreviewed entries).

Sub-pathway: L-seryl-tRNA(Sec) from L-serine and tRNA(Sec)
Step 1 of 1: serine--tRNA ligase (EC 6.1.1.11). Genes: serS (HMPREF9698_00512, K9EDM9)
  tRNA(Ser) + L-serine + ATP = L-seryl-tRNA(Ser) + AMP + diphosphate + H(+) [RHEA:12292]
  tRNA(Sec) + L-serine + ATP = L-seryl-tRNA(Sec) + AMP + diphosphate + H(+) [RHEA:42580]
Step 1 of 1: serine--tRNA ligase (EC 6.1.1.11). Genes: serS (HMPREF9698_00545, K9EB53)
  tRNA(Sec) + L-serine + ATP = L-seryl-tRNA(Sec) + AMP + diphosphate + H(+) [RHEA:42580]
  tRNA(Ser) + L-serine + ATP = L-seryl-tRNA(Ser) + AMP + diphosphate + H(+) [RHEA:12292]

Sub-pathway: selenocysteinyl-tRNA(Sec) from L-seryl-tRNA(Sec) (bacterial route)
Step 1 of 1: L-seryl-tRNA(Sec) selenium transferase (EC 2.9.1.1). Genes: selA (HMPREF9698_00965, K9E9S8)
  L-seryl-tRNA(Sec) + selenophosphate + H(+) = L-selenocysteinyl-tRNA(Sec) + phosphate [RHEA:22728]
